L-proline biosynthesis in Cryomorpha ignava

Class: Amino-acid biosynthesis. Proteins placed by automatic annotation (unreviewed entries).

Sub-pathway: L-proline from L-glutamate 5-semialdehyde
Step 1 of 1: pyrroline-5-carboxylate reductase (EC 1.5.1.2). Genes: proC (G3O08_09315, A0A7K3WPX0)
  L-proline + NAD(+) = (S)-1-pyrroline-5-carboxylate + NADH + 2 H(+) [RHEA:14105]
  L-proline + NADP(+) = (S)-1-pyrroline-5-carboxylate + NADPH + 2 H(+) [RHEA:14109]

Not placed at a step:
Other members. Genes: rocD (G3O08_13235, A0A7K3WSG8)
